AGORA2 Helicobacter pylori 26695: NAD metabolism
Organism: Helicobacter pylori 26695
11 reactions and 7 genes.
Reactions are grouped by the subsystem they have in other AGORA2 strains.

1. L-aspartate oxidase (ASPO5), EC 1.4.3.16
   L-aspartate + Fumarate → H+ + Iminoaspartate + Succinate  (cytoplasm)

2. quinolinate synthase (QULNS), EC 4.1.99.-
   Dihydroxyacetone phosphate + Iminoaspartate → 2 H2O + phosphate + quinolinate(2-)  (cytoplasm)
   Genes: 85962.8.1420.peg

3. Nicotinate-Nucleotide Diphosphorylase (Carboxylating) (NNDPR), EC 2.4.2.19
   2 H+ + 5-Phospho-alpha-D-ribose 1-diphosphate + quinolinate(2-) → CO2 + Nicotinate D-ribonucleotide + Diphosphate  (cytoplasm)
   Genes: 85962.8.1419.peg

4. Nicotinate-Nucleotide Adenylyltransferase (NNATr), EC 2.7.7.1, 2.7.7.18
   ATP + H+ + Nicotinate D-ribonucleotide → Deamino-NAD+ + Diphosphate  (cytoplasm)
   Genes: 85962.8.1399.peg

5. NAD synthase (nh3) (NADS1), EC 6.3.1.5, 6.3.5.1
   ATP + Deamino-NAD+ + Ammonium → AMP + H+ + NAD+ + Diphosphate  (cytoplasm)
   Genes: 85962.8.343.peg

6. L-aspartate oxidase (ASPO7), EC 1.4.3.16
   L-aspartate + FMN → Reduced FMN + H+ + Iminoaspartate  (cytoplasm)
   Genes: 85962.8.peg.189

7. NAD Kinase (NADK), EC 2.7.1.23
   ATP + NAD+ → ADP + H+ + NADP+  (cytoplasm)
   Genes: 85962.8.peg.1458

8. NAD kinase (dTTP) (NADK2), EC 2.7.1.23
   dTTP + NAD+ → dTDP + H+ + NADP+  (cytoplasm)
   Genes: 85962.8.peg.1458

9. NAPRTase (NAPRT), EC 2.4.2.11
   H+ + Nicotinate + 5-Phospho-alpha-D-ribose 1-diphosphate → Nicotinate D-ribonucleotide + Diphosphate  (cytoplasm)

10. Purine-Nucleoside Phosphorylase (PNP), EC 2.4.2.-, 2.4.2.1
   phosphate + N-Ribosylnicotinamide ⇌ H+ + Nicotinamide + alpha-D-Ribose 1-phosphate  (cytoplasm)
   Genes: 85962.8.peg.1233

11. nucleotide phosphatase (NP1_r), EC 2.4.2.1
   H+ + Nicotinate + alpha-D-Ribose 1-phosphate ⇌ Nicotinate D-ribonucleoside + phosphate  (cytoplasm)
   Genes: 85962.8.peg.1233

Genes: 85962.8.peg.189, 85962.8.peg.1458, 85962.8.343.peg, 85962.8.1399.peg, 85962.8.1419.peg, 85962.8.peg.1233, 85962.8.1420.peg